A KEGG organism pathway
Organism: Streptomyces harbinensis (Prokaryotes > Bacteria > Actinomycetota > Streptomyces)
Derived from the reference map by orthology, which does not show that the pathway is active here.
Only part of this genome's gene assignments is listed here.

[Interactions and regulation (reference wiring, genes placed by orthology)]
Orthophosphate is linked to HUT13_16140 [senX3] (relation type not given).
Potassium cation activates HUT13_22970 [kdpD].
HUT13_15190 [desK] activates HUT13_15185 [desR] by phosphorylation.
CO is linked to HUT13_13700 [devS] (relation type not given).
Nitric oxide is linked to HUT13_13700 [devS] (relation type not given).

[Genes]
HUT13_19330: NAD-dependent malic enzyme [K00027; EC 1.1.1.38]
HUT13_19990: NADP-dependent malic enzyme [K00027; EC 1.1.1.38]
HUT13_13685: cytochrome ubiquinol oxidase subunit I [K00425; EC 7.1.1.7]
HUT13_15900: cytochrome ubiquinol oxidase subunit I [K00425; EC 7.1.1.7]
cydB (HUT13_13690): cytochrome d ubiquinol oxidase subunit II [K00426; EC 7.1.1.7]
HUT13_15905: cytochrome d ubiquinol oxidase subunit II [K00426; EC 7.1.1.7]
HUT13_11700: acetyl-CoA C-acetyltransferase [K00626; EC 2.3.1.9]
HUT13_20725: acetyl-CoA C-acetyltransferase [K00626; EC 2.3.1.9]
HUT13_21950: [protein-PII] uridylyltransferase [K00990; EC 2.7.7.59]
HUT13_01885: pectin esterase [K01051; EC 3.1.1.11]
HUT13_06880: alkaline phosphatase D family protein [K01113; EC 3.1.3.1]
HUT13_03600: glycoside hydrolase family 9 protein [K01179; EC 3.2.1.4]
HUT13_10540: glycoside hydrolase family 5 protein [K01179; EC 3.2.1.4]
HUT13_21600: glycoside hydrolase family 6 protein [K01179; EC 3.2.1.4]
HUT13_23800: glycoside hydrolase family 6 protein [K01179; EC 3.2.1.4]
kdpA (HUT13_07665): potassium-transporting ATPase potassium-binding subunit [K01546]
kdpB (HUT13_07670): potassium-transporting ATPase subunit KdpB [K01547; EC 7.2.2.6]
kdpC (HUT13_07675): potassium-transporting ATPase KdpC subunit [K01548]
HUT13_24165: CoA ester lyase [K01644; EC 4.1.3.34]
HUT13_03030: glutamine synthetase [K01915; EC 6.3.1.2]
glnA (HUT13_06410): type I glutamate--ammonia ligase [K01915; EC 6.3.1.2]
HUT13_06450: glutamine synthetase beta-grasp domain-containing protein [K01915; EC 6.3.1.2]
glnA (HUT13_06520): type I glutamate--ammonia ligase [K01915; EC 6.3.1.2]
pstS (HUT13_15825): phosphate transport system substrate-binding protein [K02040]
pstS (HUT13_16430): phosphate transport system substrate-binding protein [K02040]
HUT13_05030: heme A synthase [K02259; EC 1.17.99.9]
cpaB (HUT13_17985): pilus assembly protein CpaB [K02279]
HUT13_12725: TadA family conjugal transfer-associated ATPase [K02283; EC 7.4.2.8]
HUT13_18005: CpaF family protein [K02283; EC 7.4.2.8]
dnaA (HUT13_13980): chromosomal replication initiator protein [K02313]
whiG (HUT13_22025): RNA polymerase sigma factor FliA [K02405]
HUT13_07510: M15 family metallopeptidase [K07260; EC 3.4.17.14]
HUT13_22970: sensor histidine kinase KdpD [K07646; EC 2.7.13.3]
HUT13_16040: HAMP domain-containing histidine kinase [K07653; EC 2.7.13.3]
HUT13_11375: HAMP domain-containing histidine kinase [K07654; EC 2.7.13.3]
HUT13_17710: HAMP domain-containing histidine kinase [K07654; EC 2.7.13.3]
HUT13_13700: GAF domain-containing protein [K07682; EC 2.7.13.3]
HUT13_15185: response regulator transcription factor [K07693]
HUT13_16140: two-component sensor histidine kinase [K07768; EC 2.7.13.3]
HUT13_15190: sensor histidine kinase [K07778; EC 2.7.13.3]
HUT13_01220: tripartite tricarboxylate transporter permease [K07793]
HUT13_01215: tripartite tricarboxylate transporter TctB family protein [K07794]
HUT13_13515: trypsin-like peptidase domain-containing protein [K08372; EC 3.4.21.-]
HUT13_16030: trypsin-like peptidase domain-containing protein [K08372; EC 3.4.21.-]
HUT13_18460: trypsin-like peptidase domain-containing protein [K08372; EC 3.4.21.-]
HUT13_03980: M15 family metallopeptidase [K08641; EC 3.4.13.22]
dctA (HUT13_09330): C4-dicarboxylate transporter DctA [K11103]
HUT13_07520: HAMP domain-containing histidine kinase [K18351; EC 2.7.13.3]
HUT13_19795: glycoside hydrolase family 6 protein [K19668; EC 3.2.1.91]
HUT13_19810: glycoside hydrolase family 6 protein [K19668; EC 3.2.1.91]
HUT13_20525: low molecular weight phosphatase family protein [K25307; EC 3.1.3.48]

Name of this pathway: Two-component system - Streptomyces harbinensis
KEGG pathway shar02020
Class: Environmental Information Processing > Signal transduction
